Urea cycle in Rummeliibacillus stabekisii

Class: Nitrogen metabolism. Proteins placed by automatic annotation (unreviewed entries).

Sub-pathway: L-ornithine and urea from L-arginine
Step 1 of 1: arginase (EC 3.5.3.1). Genes: ATY39_13820 (A0A143HFY6)
  L-arginine + H2O = urea + L-ornithine [RHEA:20569]
